Peptidoglycan biosynthesis in Mycobacteroides stephanolepidis

Class: Cell wall biogenesis. Proteins placed by automatic annotation (unreviewed entries).

Member: D-alanine--D-alanine ligase (EC 6.3.2.4). Genes: ddl (MSTE_03263, A0A1Z4F036)
  2 D-alanine + ATP = D-alanyl-D-alanine + ADP + phosphate + H(+) [RHEA:11224]
Member: UDP-N-acetylmuramate dehydrogenase (EC 1.3.1.98). Genes: murB (MSTE_04239, A0A1Z4F2R7)
  UDP-N-acetyl-alpha-D-muramate + NADP(+) = UDP-N-acetyl-3-O-(1-carboxyvinyl)-alpha-D-glucosamine + NADPH + H(+) [RHEA:12248]
Member: glutamate racemase (EC 5.1.1.3). Genes: murI (MSTE_01459, A0A1Z4EUZ8)
  L-glutamate = D-glutamate [RHEA:12813]
Member: UDP-N-acetylmuramoyl-L-alanine--D-glutamate ligase (EC 6.3.2.9). Genes: murD (MSTE_01941, A0A1Z4EWD8)
  UDP-N-acetyl-alpha-D-muramoyl-L-alanine + D-glutamate + ATP = UDP-N-acetyl-alpha-D-muramoyl-L-alanyl-D-glutamate + ADP + phosphate + H(+) [RHEA:16429]
Member: UDP-N-acetylglucosamine 1-carboxyvinyltransferase (EC 2.5.1.7). Genes: murA (MSTE_01431, A0A1Z4EUX4)
  phosphoenolpyruvate + UDP-N-acetyl-alpha-D-glucosamine = UDP-N-acetyl-3-O-(1-carboxyvinyl)-alpha-D-glucosamine + phosphate [RHEA:18681]
Member: UDP-N-acetylmuramate--L-alanine ligase (EC 6.3.2.8). Genes: murC (MSTE_01944, A0A1Z4EWD5)
  UDP-N-acetyl-alpha-D-muramate + L-alanine + ATP = UDP-N-acetyl-alpha-D-muramoyl-L-alanine + ADP + phosphate + H(+) [RHEA:23372]
Member: UDP-N-acetylmuramoyl-L-alanyl-D-glutamate--2,6-diaminopimelate ligase (EC 6.3.2.13). Genes: murE (MSTE_01938, A0A1Z4EWD2)
  UDP-N-acetyl-alpha-D-muramoyl-L-alanyl-D-glutamate + meso-2,6-diaminopimelate + ATP = UDP-N-acetyl-alpha-D-muramoyl-L-alanyl-gamma-D-glutamyl-meso-2,6-diaminopimelate + ADP + phosphate + H(+) [RHEA:23676]
Member: peptidoglycan glycosyltransferase (EC 2.4.99.28). Genes: MSTE_01942 (A0A1Z4EWC0)
  [GlcNAc-(1->4)-Mur2Ac(oyl-L-Ala-gamma-D-Glu-L-Lys-D-Ala-D-Ala)](n)-di-trans,octa-cis-undecaprenyl diphosphate + beta-D-GlcNAc-(1->4)-Mur2Ac(oyl-L-Ala-gamma-D-Glu-L-Lys-D-Ala-D-Ala)-di-trans,octa-cis-undecaprenyl diphosphate = [GlcNAc-(1->4)-Mur2Ac(oyl-L-Ala-gamma-D-Glu-L-Lys-D-Ala-D-Ala)](n+1)-di-trans,octa-cis-undecaprenyl diphosphate + di-trans,octa-cis-undecaprenyl diphosphate + H(+) [RHEA:23708]
Member: UDP-N-acetylmuramoyl-tripeptide--D-alanyl-D-alanine ligase (EC 6.3.2.10). Genes: murF (MSTE_01939, A0A1Z4EWB5)
  D-alanyl-D-alanine + UDP-N-acetyl-alpha-D-muramoyl-L-alanyl-gamma-D-glutamyl-meso-2,6-diaminopimelate + ATP = UDP-N-acetyl-alpha-D-muramoyl-L-alanyl-gamma-D-glutamyl-meso-2,6-diaminopimeloyl-D-alanyl-D-alanine + ADP + phosphate + H(+) [RHEA:28374]
Member: phospho-N-acetylmuramoyl-pentapeptide-transferase (EC 2.7.8.13). Genes: mraY (MSTE_01940, A0A1Z4EWA6)
  UDP-N-acetyl-alpha-D-muramoyl-L-alanyl-gamma-D-glutamyl-meso-2,6-diaminopimeloyl-D-alanyl-D-alanine + di-trans,octa-cis-undecaprenyl phosphate = di-trans,octa-cis-undecaprenyl diphospho-N-acetyl-alpha-D-muramoyl-L-alanyl-D-glutamyl-meso-2,6-diaminopimeloyl-D-alanyl-D-alanine + UMP [RHEA:28386]
Member: undecaprenyldiphospho-muramoylpentapeptide beta-N-acetylglucosaminyltransferase (EC 2.4.1.227). Genes: murG (MSTE_01943, A0A1Z4EWC9)
  di-trans,octa-cis-undecaprenyl diphospho-N-acetyl-alpha-D-muramoyl-L-alanyl-D-glutamyl-meso-2,6-diaminopimeloyl-D-alanyl-D-alanine + UDP-N-acetyl-alpha-D-glucosamine = di-trans,octa-cis-undecaprenyl diphospho-[N-acetyl-alpha-D-glucosaminyl-(1->4)]-N-acetyl-alpha-D-muramoyl-L-alanyl-D-glutamyl-meso-2,6-diaminopimeloyl-D-alanyl-D-alanine + UDP + H(+) [RHEA:31227]
Member: lipid II isoglutaminyl synthase (glutamine-hydrolyzing) (EC 6.3.5.13); glutaminase (EC 3.5.1.2). Genes: gatD (MSTE_00281, A0A1Z4ERP9)
  beta-D-GlcNAc-(1->4)-Mur2Ac(oyl-L-Ala-gamma-D-Glu-L-Lys-D-Ala-D-Ala)-di-trans,octa-cis-undecaprenyl diphosphate + L-glutamine + ATP + H2O = beta-D-GlcNAc-(1->4)-Mur2Ac(oyl-L-Ala-D-isoglutaminyl-L-Lys-D-Ala-D-Ala)-di-trans,octa-cis-undecaprenyl diphosphate + L-glutamate + ADP + phosphate + H(+) [RHEA:57928]
  L-glutamine + H2O = L-glutamate + NH4(+) [RHEA:15889]
Member: lipid II isoglutaminyl synthase (glutamine-hydrolyzing) (EC 6.3.5.13). Genes: murT (MSTE_00282, A0A1Z4ERN9)
  beta-D-GlcNAc-(1->4)-Mur2Ac(oyl-L-Ala-gamma-D-Glu-L-Lys-D-Ala-D-Ala)-di-trans,octa-cis-undecaprenyl diphosphate + L-glutamine + ATP + H2O = beta-D-GlcNAc-(1->4)-Mur2Ac(oyl-L-Ala-D-isoglutaminyl-L-Lys-D-Ala-D-Ala)-di-trans,octa-cis-undecaprenyl diphosphate + L-glutamate + ADP + phosphate + H(+) [RHEA:57928]
  beta-D-GlcNAc-(1->4)-Mur2Ac(oyl-L-Ala-gamma-D-O-P-Glu-L-Lys-D-Ala-D-Ala)-di-trans,octa-cis-undecaprenyl diphosphate + NH4(+) = beta-D-GlcNAc-(1->4)-Mur2Ac(oyl-L-Ala-D-isoglutaminyl-L-Lys-D-Ala-D-Ala)-di-trans,octa-cis-undecaprenyl diphosphate + phosphate + H(+) [RHEA:57932]
  beta-D-GlcNAc-(1->4)-Mur2Ac(oyl-L-Ala-gamma-D-Glu-L-Lys-D-Ala-D-Ala)-di-trans,octa-cis-undecaprenyl diphosphate + ATP = beta-D-GlcNAc-(1->4)-Mur2Ac(oyl-L-Ala-gamma-D-O-P-Glu-L-Lys-D-Ala-D-Ala)-di-trans,octa-cis-undecaprenyl diphosphate + ADP [RHEA:59488]
Other members. Genes: MSTE_01516 (A0A1Z4EV57), MSTE_03142 (A0A1Z4EZT0), MSTE_04231 (A0A1Z4F2Q1), MSTE_04704 (A0A1Z4F420), MSTE_04927 (A0A1Z4F4U5)
